Spermidine biosynthesis in Acetobacterium bakii

Class: Amine and polyamine biosynthesis. Proteins placed by automatic annotation (unreviewed entries).

Sub-pathway: spermidine from putrescine
Step 1 of 1: spermidine synthase (EC 2.5.1.16). Genes: speE (AKG39_05580, A0A0L6U2D3)
  S-adenosyl 3-(methylsulfanyl)propylamine + putrescine = S-methyl-5'-thioadenosine + spermidine + H(+) [RHEA:12721]
